Cell wall organisation > sporopollenin > exine wall formation
Arabidopsis thaliana, MapMan bin assignment (PLAZA 5.0)

Identifier: 21.8.3
Parent bin: Cell wall organisation > sporopollenin
Child terms with annotated genes: Cell wall organisation > sporopollenin > exine wall formation > exine patterning factor (DEX1) (1); Cell wall organisation > sporopollenin > exine wall formation > exine patterning factor (NEF1) (1); Cell wall organisation > sporopollenin > exine wall formation > primexine deposition factor (NPU) (1)

Cell wall organisation > sporopollenin > exine wall formation > exine patterning factor (DEX1) (1):
DEX1

Cell wall organisation > sporopollenin > exine wall formation > exine patterning factor (NEF1) (1):
- NEF1 (no exine formation 1)

Cell wall organisation > sporopollenin > exine wall formation > primexine deposition factor (NPU) (1):
NPU
